UDP-N-acetyl-alpha-D-glucosamine biosynthesis in Tepidimonas alkaliphilus

Class: Nucleotide-sugar biosynthesis. Proteins placed by automatic annotation (unreviewed entries).

Sub-pathway: UDP-N-acetyl-alpha-D-glucosamine from N-acetyl-alpha-D-glucosamine 1-phosphate
Step 1 of 1: UDP-N-acetylglucosamine diphosphorylase (EC 2.7.7.23); glucosamine-1-phosphate N-acetyltransferase (EC 2.3.1.157). Genes: glmU (Talka_00582, A0A554WBG9)
  N-acetyl-alpha-D-glucosamine 1-phosphate + UTP + H(+) = UDP-N-acetyl-alpha-D-glucosamine + diphosphate [RHEA:13509]
  alpha-D-glucosamine 1-phosphate + acetyl-CoA = N-acetyl-alpha-D-glucosamine 1-phosphate + CoA + H(+) [RHEA:13725]
